Organism: Solanum tuberosum
Source: MapMan bin assignment (PLAZA 5.0)

Genes assigned to this bin (3):
- LOC102587698 (aconitate hydratase, cytoplasmic-like)
- LOC102589351 (aconitate hydratase, cytoplasmic)
- PGSC0003DMG402022215

MapMan bin: Cellular respiration > tricarboxylic acid cycle > aconitase
Identifier: 2.3.2
Parent bin: Cellular respiration > tricarboxylic acid cycle
